Reactions with no subsystem in Clostridium spiroforme DSM 1552
Subsystem of AGORA2 Clostridium spiroforme DSM 1552, a genome-scale metabolic model of Clostridium spiroforme DSM 1552, version 2.01. It holds 3 reactions and 8 genes.

1. ATP synthase (four protons for one ATP), EC 3.6.3.14
   ADP [cytosol] + 4 H+ [extracellular space] + phosphate [cytosol] → ATP [cytosol] + H2O [cytosol] + 3 H+ [cytosol]
   Genes: 428126.7.peg.2127 and 428126.7.peg.2128 and 428126.7.peg.2129 and 428126.7.peg.2130 and 428126.7.peg.2131 and 428126.7.peg.2132 and 428126.7.peg.2133 and 428126.7.peg.2134

2. frdo, EC 1.18.1.2
   Reduced ferredoxin + NADP+ → Oxidized ferredoxin + H+ + NADPH  (cytosol)

3. biomass525
   0.0078094 acyl carrier protein + 0.092476 Peptidoglycan polymer (n subunits) + 0.50006 L-alanine + 0.0078094 S-Adenosyl-L-methionine + 0.28827 L-arginine + 0.23468 L-asparagine + 0.23468 L-aspartate + 40.1701 ATP + 0.0078094 calcium(2+) + 0.0078094 Chloride + 0.0078094 CoA + 0.0078094 Co2+ + 0.12988 CTP + 0.0078094 Cu2+ + 0.08898 L-cysteine + 0.011747 dATP + 0.011747 dCTP + 0.011747 dGTP + DNA replication + 0.011747 dTTP + 0.0078094 FAD + 0.0078094 Fe2+ + 0.0078094 Fe3+ + 0.25601 L-glutamine + 0.25601 L-glutamate + 0.5958 Glycine + 0.001806 glycerol teichoic acid (n=45), linked, unsubstituted + 0.001806 glycerol teichoic acid (n=45), linked, D-ala substituted + 0.001806 glycerol teichoic acid (n=45), linked, glucose substituted + 0.2091 GTP + 34.7965 H2O + 0.092623 L-histidine + 0.28255 L-isoleucine + 0.0078094 potassium + 0.43866 L-leucine + 0.33355 L-lysine + 0.14934 L-methionine + 0.0078094 magnesium + 0.0078094 Mn2+ + 0.0078094 NAD+ + 0.0078094 NADP+ + 0.18056 L-phenylalanine + 0.21543 L-proline + Protein biosynthesis + 0.0078094 Pyridoxal 5-phosphate + 0.0078094 Riboflavin + RNA transcription + 0.2097 L-serine + 0.0078094 sulfate + 0.001885 minor teichoic acid (acetylgalactosamine glucose phosphate, n=30) + 0.24665 L-threonine + 0.055157 L-tryptophan + 0.13425 L-tyrosine + 0.092476 Undecaprenyl diphosphate + 0.001806 UDP-D-glucuronate + 0.14027 UTP + 0.4116 L-valine + 0.0078094 Zinc → 0.092476 Peptidoglycan polymer (n-1 subunits) + 40 ADP + 0.0078094 apoprotein + Produced biomass + 40 H+ + 39.9922 phosphate + 0.6024 Diphosphate  (cytosol)